ZNF583: predicted functional interactions
Reactome functional interaction network. Organism: Homo sapiens.

- ZNF583 has a predicted functional interaction (classifier score) with SCRT1 (0.89), VEZF1 (0.89), ZFP28 (0.88), ZFP3 (0.89), ZFP82 (0.90), ZIM3 (0.89), ZNF10 (0.89), ZNF100 (0.89), ZNF101 (0.89), ZNF132 (0.89), ZNF14 (0.88), ZNF142 (0.89), ZNF155 (0.89), ZNF160 (0.89), ZNF169 (0.89), ZNF19 (0.89), ZNF208 (0.89), ZNF225 (0.88), ZNF229 (0.89), ZNF30 (0.89), ZNF324 (0.89), ZNF358 (0.89), ZNF383 (0.88), ZNF425 (0.89), ZNF429 (0.89), ZNF433 (0.91), ZNF44 (0.89), ZNF441 (0.89), ZNF442 (0.89), ZNF443 (0.89), ZNF470 (0.91), ZNF471 (0.89), ZNF473 (0.89), ZNF479 (0.89), ZNF480 (0.89), ZNF483 (0.89), ZNF485 (0.89), ZNF486 (0.91), ZNF491 (0.89), ZNF497 (0.89), ZNF517 (0.91), ZNF534 (0.89), ZNF549 (0.88), ZNF554 (0.89), ZNF563 (0.89), ZNF566 (0.89), ZNF568 (0.88), ZNF57 (0.89), ZNF574 (0.89), ZNF577 (0.89), ZNF582 (0.92), ZNF584 (0.89), ZNF610 (0.90), ZNF614 (0.88), ZNF615 (0.90), ZNF625 (0.89), ZNF627 (0.91), ZNF629 (0.89), ZNF653 (0.89), ZNF669 (0.89), ZNF670 (0.89), ZNF679 (0.89), ZNF681 (0.89), ZNF683 (0.89), ZNF687 (0.89), ZNF689 (0.89), ZNF696 (0.89), ZNF700 (0.89), ZNF701 (0.89), ZNF708 (0.89), ZNF709 (0.89), ZNF713 (0.89), ZNF726 (0.89), ZNF737 (0.89), ZNF774 (0.89), ZNF778 (0.89), ZNF791 (0.89), ZNF799 (0.89), ZNF800 (0.89), ZNF808 (0.89), ZNF81 (0.89), ZNF823 (0.89), ZNF844 (0.89), ZNF878 (0.89), ZSCAN31 (0.89), ZSCAN4 (0.89).